Triacylglycerol biosynthesis in Penicillium digitatum PHI26

Class: Glycerolipid metabolism. Proteins placed by automatic annotation (unreviewed entries).

Member: diacylglycerol O-acyltransferase (EC 2.3.1.20). Genes: PDIG_14300 (K9GS70)
  an acyl-CoA + a 1,2-diacyl-sn-glycerol = a triacyl-sn-glycerol + CoA [RHEA:10868]
